Glycerolipid metabolism in Halogeometricum borinquense DSM 11551
Subsystem of KBase model GCF_000172995.2, a genome-scale metabolic model of Halogeometricum borinquense DSM 11551. It holds 4 reactions and 13 genes.
The model file names no subsystems; reactions are grouped by the subsystem or pathway that their identifiers have in BiGG, VMH, KEGG or MetaCyc, so a group may be only a fragment of its pathway.

- NAD + Glycerol ⇌ NADH + H+ + Glycerone in the cytosol. glycerol:NAD+ 2-oxidoreductase (EC 1.1.1.6), encoded by HBOR_RS13930 and HBOR_RS09140.
- ATP + Glycerol ⇌ ADP + H+ + Glycerol-3-phosphate in the cytosol. ATP:glycerol 3-phosphotransferase (EC 2.7.1.30), encoded by glpK [HBOR_RS02085] and glpK [HBOR_RS08130].
- NAD + Glycerol ⇌ NADH + H+ + D-Glyceraldehyde in the cytosol. Glycerol:NAD+ oxidoreductase (EC 1.1.1.-, 1.1.1.1, 1.1.1.21), encoded by HBOR_RS17350 and HBOR_RS18805 and HBOR_RS17065 and HBOR_RS04490 and HBOR_RS17855.
- H2O + NAD + D-Glyceraldehyde → NADH + 2 H+ + Glycerate in the cytosol. D-Glyceraldehyde:NAD+ oxidoreductase (EC 1.2.1.3), encoded by HBOR_RS04610 and HBOR_RS17360 and HBOR_RS17070 and HBOR_RS17430 and HBOR_RS18380.